FMN biosynthesis in Morganella morganii subsp. morganii KT

Class: Cofactor biosynthesis. Proteins placed by automatic annotation (unreviewed entries).

Sub-pathway: FMN from riboflavin (ATP route)
Step 1 of 1: riboflavin kinase (EC 2.7.1.26); FAD synthase (EC 2.7.7.2). Genes: MU9_850 (J7TNP9)
  riboflavin + ATP = FMN + ADP + H(+) [RHEA:14357]
  FMN + ATP + H(+) = FAD + diphosphate [RHEA:17237]
